Organism: Physcomitrium patens
Source: MapMan bin assignment (MapMan store resource 542)

Genes assigned to this bin (3):
- pp3c26_13870v3.1
- pp3c27_4730v3.1
- pp3c5_2650v3.1

MapMan bin: Protein translocation > chloroplast > outer envelope TOC translocation system > receptor GTPase (Toc33/Toc34)
Identifier: 23.1.2.3
Parent bin: Protein translocation > chloroplast > outer envelope TOC translocation system
